A KEGG organism pathway
Organism: Alteromonas macleodii English Channel 673 (Prokaryotes > Bacteria > other Gammaproteobacteria > Alteromonas)
Derived from the reference map by orthology, which does not show that the pathway is active here.

Reactions:
* Daidzin => Daidzein. Daidzin + H2O <=> Daidzein + beta-D-Glucose (R13051, EC 3.2.1.21). Catalysed by beta-glucosidase: AMEC673_18200; beta-glucosidase: AMEC673_18210, AMEC673_19430.
* Genistin => Genistein. Genistin + H2O <=> Genistein + beta-D-Glucose (R13052, EC 3.2.1.21). Catalysed by beta-glucosidase: AMEC673_18200; beta-glucosidase: AMEC673_18210, AMEC673_19430.
* Isoquercitrin => Quercetin. Isoquercitrin + H2O <=> Quercetin + beta-D-Glucose (R13065, EC 3.2.1.21). Catalysed by beta-glucosidase: AMEC673_18200; beta-glucosidase: AMEC673_18210, AMEC673_19430.
* Naringenin 7-O-beta-D-glucoside => Naringenin. Naringenin 7-O-beta-D-glucoside + H2O <=> Naringenin + beta-D-Glucose (R13081, EC 3.2.1.21). Catalysed by beta-glucosidase: AMEC673_18200; beta-glucosidase: AMEC673_18210, AMEC673_19430.

The pathway described above: Degradation of flavonoids - Alteromonas macleodii English Channel 673
KEGG pathway amg00946
Class: Metabolism > Biosynthesis of other secondary metabolites
